N(7)-methylguanine-tRNA biosynthesis in Candidatus Paraburkholderia kirkii UZHbot1

Class: tRNA modification. Proteins placed by automatic annotation (unreviewed entries).

Member: tRNA (guanine(46)-N(7))-methyltransferase (EC 2.1.1.33). Genes: trmB (BKIR_c51_2597, G4MEH5)
  guanosine(46) in tRNA + S-adenosyl-L-methionine = N(7)-methylguanosine(46) in tRNA + S-adenosyl-L-homocysteine [RHEA:42708]
